Organism: Martelella mediterranea. Proteins placed by automatic annotation (unreviewed entries).

Sub-pathway: (S)-allantoin from urate
Step 3 of 3: 2-oxo-4-hydroxy-4-carboxy-5-ureidoimidazoline decarboxylase (EC 4.1.1.97). Genes: EDC90_101710 (A0A4R3NQ94)
  5-hydroxy-2-oxo-4-ureido-2,5-dihydro-1H-imidazole-5-carboxylate + H(+) = (S)-allantoin + CO2 [RHEA:26301]

Pathway: urate degradation (purine metabolism) in Martelella mediterranea.
